A KEGG organism pathway
Organism: Uloborus diversus (Eukaryotes > Animals > other Arthropods > Chelicerates)
Projected from a reference pathway through KEGG orthologs, so not all of it need apply to this organism.
Only part of this genome's gene assignments is listed here.

[Reactions]
  Phenylpyruvate <=> L-Phenylalanine. L-Phenylalanine + 2-Oxoglutarate <=> Phenylpyruvate + L-Glutamate (R00694, EC 2.6.1.1, 2.6.1.5). Catalysed by tyrosine aminotransferase: 129220189, 129221614; aspartate aminotransferase, cytoplasmic: 129219054, Got1 (129223811), 129225174; aspartate aminotransferase, mitochondrial: Got2 (129224796).
  3-(4-Hydroxyphenyl)pyruvate <=> L-Tyrosine. L-Tyrosine + 2-Oxoglutarate <=> 3-(4-Hydroxyphenyl)pyruvate + L-Glutamate (R00734, EC 2.6.1.1, 2.6.1.5). Catalysed by tyrosine aminotransferase: 129220189, 129221614; aspartate aminotransferase, cytoplasmic: 129219054, Got1, 129225174; aspartate aminotransferase, mitochondrial: Got2.
  L-Phenylalanine => L-Tyrosine. Tetrahydrobiopterin + L-Phenylalanine + Oxygen <=> Dihydrobiopterin + L-Tyrosine + H2O (R01795, EC 1.14.16.1). Catalysed by phenylalanine-4-hydroxylase: 129225497, 129233755.

The pathway described above: Phenylalanine, tyrosine and tryptophan biosynthesis - Uloborus diversus
KEGG pathway udv00400
Class: Metabolism > Amino acid metabolism
